Organism: Oryza sativa ssp. indica
Source: MapMan bin assignment (PLAZA 5.0)

Reverse transcriptase protein component TERT (1):
OsR498G1221351800.01

Associated TERT:POT-interacting component ARM (1):
OsR498G0204818000.01

MapMan bin: Cell cycle organisation > DNA replication > telomere replication > telomerase ribonucleoprotein complex
Identifier: 13.2.5.1
Parent bin: Cell cycle organisation > DNA replication > telomere replication
Child terms with annotated genes: Cell cycle organisation > DNA replication > telomere replication > telomerase ribonucleoprotein complex > reverse transcriptase protein component TERT (1); Cell cycle organisation > DNA replication > telomere replication > telomerase ribonucleoprotein complex > associated TERT:POT-interacting component ARM (1)
